# RNA biosynthesis > organelle machinery > RNA polymerase activities > plastid-encoded RNA polymerase (PEP) complex > essential co-factor components > component PAP6/FLN1

Organism: Cenchrus purpureus
Source: MapMan bin assignment (PLAZA 5.0)

Genes assigned to this bin (3):
- GWHGAORA030912
- GWHGAORA030946
- GWHGAORA045462

Identifier: 15.6.1.2.2.6
Parent bin: RNA biosynthesis > organelle machinery > RNA polymerase activities > plastid-encoded RNA polymerase (PEP) complex > essential co-factor components
